A KEGG organism pathway
Organism: Microbacterium caowuchunii (Prokaryotes > Bacteria > Actinomycetota > Microbacterium)
Genes are placed on KEGG's reference pathway by orthology. The organism may not use every step.

## Genes
- mfd (F6J84_05070): transcription-repair coupling factor [K03723; EC 5.6.2.4]
- uvrA (F6J84_07210): excinuclease ABC subunit UvrA [K03701]
- F6J84_08710: excinuclease ABC subunit UvrA [K03701]
- uvrB (F6J84_08920): excinuclease ABC subunit UvrB [K03702]
- uvrC (F6J84_07215): excinuclease ABC subunit UvrC [K03703]
- F6J84_05760: ATP-dependent helicase [K03657; EC 5.6.2.4]
- F6J84_05775: ATP-dependent helicase [K03657; EC 5.6.2.4]
- F6J84_11970: AAA family ATPase [K03657; EC 5.6.2.4]
- polA (F6J84_07690): DNA polymerase I [K02335; EC 2.7.7.7]
- ligA (F6J84_06950): NAD-dependent DNA ligase LigA [K01972; EC 6.5.1.2]
- F6J84_04185: DEAD/DEAH box helicase [K10843; EC 5.6.2.4]

This pathway is Nucleotide excision repair - Microbacterium caowuchunii.
KEGG pathway mcaw03420
Class: Genetic Information Processing > Replication and repair

Nucleotide excision repair (NER) is a mechanism to recognize and repair bulky DNA damage caused by compounds, environmental carcinogens, and exposure to UV-light. In humans hereditary defects in the NER pathway are linked to at least three diseases: xeroderma pigmentosum (XP), Cockayne syndrome (CS), and trichothiodystrophy (TTD). The repair of damaged DNA involves at least 30 polypeptides within two different sub-pathways of NER known as transcription-coupled repair (TCR-NER) and global genome repair (GGR-NER). TCR refers to the expedited repair of lesions located in the actively transcribed strand of genes by RNA polymerase II (RNAP II). In GGR-NER the first step of damage recognition involves XPC-hHR23B complex together with XPE complex (in prokaryotes, uvrAB complex). The following steps of GGR-NER and TCR-NER are similar.
